EMBL GEMs Vibrio tubiashii ATCC 19109: Pentose phosphate pathway
Organism: Vibrio tubiashii ATCC 19109
13 reactions and 14 genes.
The model file names no subsystems; reactions are grouped by the subsystem or pathway that their identifiers have in BiGG, VMH, KEGG or MetaCyc, so a group may be only a fragment of its pathway.

1. 2-dehydro-3-deoxy-phosphogluconate aldolase, EC 4.1.2.55
   2-Dehydro-3-deoxy-D-gluconate 6-phosphate => Glyceraldehyde 3-phosphate + Pyruvate  (cytosol)
   Genes: IX91_RS16500 [WP_004743484_1] or IX91_RS15600 [WP_004746459_1]

2. Transaldolase, EC 2.2.1.2
   Glyceraldehyde 3-phosphate + Sedoheptulose 7-phosphate <=> D-Erythrose 4-phosphate + D-Fructose 6-phosphate  (cytosol)
   Genes: tal [WP_004743019_1] or tal [WP_004747746_1]

3. Sedoheptulose 1,7-bisphosphate D-glyceraldehyde-3-phosphate-lyase, EC 4.1.2.13
   Sedoheptulose 1,7-bisphosphate <=> Dihydroxyacetone phosphate + D-Erythrose 4-phosphate  (cytosol)
   Genes: fbaA [WP_004742531_1]

4. Transketolase, EC 2.2.1.1
   D-Erythrose 4-phosphate + D-Xylulose 5-phosphate <=> D-Fructose 6-phosphate + Glyceraldehyde 3-phosphate  (cytosol)
   Genes: tkt [WP_004742527_1] or tkt [WP_004747747_1]

5. Transketolase, EC 2.2.1.1
   Alpha-D-Ribose 5-phosphate + D-Xylulose 5-phosphate <=> Glyceraldehyde 3-phosphate + Sedoheptulose 7-phosphate  (cytosol)
   Genes: tkt [WP_004742527_1] or tkt [WP_004747747_1]

6. Phosphofructokinase (s7p), EC 2.7.1.11
   ATP + Sedoheptulose 7-phosphate => ADP + H+ + Sedoheptulose 1,7-bisphosphate  (cytosol)
   Genes: pfkA [WP_004743314_1]

7. Glucose 6-phosphate dehydrogenase, EC 1.1.1.49
   D-Glucose 6-phosphate + NADP+ <=> 6-phospho-D-glucono-1,5-lactone + H+ + NADPH  (cytosol)
   Genes: zwf [WP_004742690_1]

8. 6-phosphogluconolactonase, EC 3.1.1.31
   6-phospho-D-glucono-1,5-lactone + H2O => 6-Phospho-D-gluconate + H+  (cytosol)
   Genes: pgl [WP_004742689_1] or IX91_RS15610 [WP_004746462_1]

9. Phosphogluconate dehydrogenase, EC 1.1.1.44
   6-Phospho-D-gluconate + NADP+ => CO2 + NADPH + D-Ribulose 5-phosphate  (cytosol)
   Genes: gnd [WP_004742688_1] or WP_004743990.1

10. Ribulose 5-phosphate 3-epimerase, EC 5.1.3.1
   D-Ribulose 5-phosphate <=> D-Xylulose 5-phosphate  (cytosol)
   Genes: IX91_RS22560 [WP_004743016_1] or rpe [WP_004743305_1]

11. Ribose-5-phosphate isomerase, EC 5.3.1.6
   Alpha-D-Ribose 5-phosphate <=> D-Ribulose 5-phosphate  (cytosol)
   Genes: rpiA [WP_004743026_1] or rpiA [WP_004744775_1]

12. Glucose 6 phosphate isomerase, EC 5.3.1.9
   D-Glucose 6-phosphate <=> Beta D glucose 6 phosphate  (cytosol)

13. Beta-D-Glucose-6-phosphate NADP+ 1-oxoreductase, EC 1.1.1.49
   NADP+ + Beta D glucose 6 phosphate => 6-phospho-D-glucono-1,5-lactone + H+ + NADPH  (cytosol)
   Genes: zwf [WP_004742690_1]

Genes: IX91_RS16500, IX91_RS15600, fbaA, zwf, gnd, WP_004743990.1, pfkA, pgl, IX91_RS15610, IX91_RS22560, rpe, rpiA, tal, tkt